Organism: Zoysia japonica ssp. nagirizaki
Source: MapMan bin assignment (PLAZA 5.0)

Reader (7):
Zjn_sc00002.1.g13940.1.sm.mkhc, Zjn_sc00003.1.g11840.1.sm.mkhc, Zjn_sc00014.1.g04110.1.sm.mkhc, Zjn_sc00030.1.g03150.1.sm.mkhc, Zjn_sc00078.1.g03050.1.sm.mkhc, Zjn_sc00142.1.g00480.1.sm.mkhc, Zjn_sc00183.1.g00130.1.sm.mkhc

MapMan bin: RNA processing > RNA modification > mRNA methylation > N6-methyladenosine methylation reading
Identifier: 16.5.8.2
Parent bin: RNA processing > RNA modification > mRNA methylation
Child terms with annotated genes: RNA processing > RNA modification > mRNA methylation > N6-methyladenosine methylation reading > methylation reader (ECT) (7)
